Organism: Ovis aries

Receptors in cell-cell communication lists:
MARCO: listed by ConnectomeDB2025; inferred from the human pair; PMID 12847263
SDC1: listed by ConnectomeDB2025; inferred from the human pair; PMID 30526845

Ligand: SCGB3A2